CDP-diacylglycerol biosynthesis in Marchantia polymorpha

Class: Phospholipid metabolism. Proteins placed by automatic annotation (unreviewed entries).

Sub-pathway: CDP-diacylglycerol from sn-glycerol 3-phosphate
Step 2 of 3: 1-acylglycerol-3-phosphate O-acyltransferase (EC 2.3.1.51). Genes: MARPO_0027s0024 (A0A2R6X9W4), MARPO_0022s0149 (A0A2R6XD73)
  a 1-acyl-sn-glycero-3-phosphate + an acyl-CoA = a 1,2-diacyl-sn-glycero-3-phosphate + CoA [RHEA:19709]
Step 3 of 3: phosphatidate cytidylyltransferase (EC 2.7.7.41). Genes: MARPO_0041s0077 (A0A2R6X248), MARPO_0037s0028 (A0A2R6X429)
  a 1,2-diacyl-sn-glycero-3-phosphate + CTP + H(+) = a CDP-1,2-diacyl-sn-glycerol + diphosphate [RHEA:16229]

Not placed at a step:
Other members. Genes: MARPO_0045s0098 (A0A2R6X008), MARPO_0019s0171 (A0A2R6XF78)
